# Protein modification > methylation > type-I arginine N-methyltransferase (PRMT10)

Organism: Triticum turgidum
Source: MapMan bin assignment (PLAZA 5.0)

Genes assigned to this bin (2):
- TRITD4Av1G233870
- TRITD7Av1G026290

Identifier: 18.10.2
Parent bin: Protein modification > methylation
